# Carbohydrate metabolism > nucleotide sugar biosynthesis > UDP-N-acetylglucosamine biosynthesis > de novo biosynthesis > glucosamine 6-phosphate N-acetyltransferase

Organism: Oryza sativa Japonica Group
Source: MapMan bin assignment (MapMan store resource 541)

Genes assigned to this bin (2):
- LOC9266241 (probable glucosamine 6-phosphate N-acetyltransferase 2)
- LOC4347432 (glucosamine 6-phosphate N-acetyltransferase 1-like)

Identifier: 3.13.9.1.2
Parent bin: Carbohydrate metabolism > nucleotide sugar biosynthesis > UDP-N-acetylglucosamine biosynthesis > de novo biosynthesis
